Pathway: Lysine biosynthesis - Thermomonas aquatica
KEGG pathway thes00300
Organism: Thermomonas aquatica (Prokaryotes > Bacteria > other Gammaproteobacteria > Thermomonas)
Genes are placed on KEGG's reference pathway by orthology. The organism may not use every step.
Class: Metabolism > Amino acid metabolism

Lysine biosynthesis, succinyl-DAP pathway, aspartate => lysine (module M00016, complete in this genome)
1) L-Aspartate => 4-Phospho-L-aspartate. ATP + L-Aspartate <=> ADP + 4-Phospho-L-aspartate (R00480, EC 2.7.2.4). Catalysed by bifunctional aspartokinase / homoserine dehydrogenase 1: thrA (FHQ07_02810); bifunctional diaminopimelate decarboxylase / aspartate kinase: FHQ07_12070.
2) 4-Phospho-L-aspartate => L-Aspartate 4-semialdehyde. L-Aspartate 4-semialdehyde + Orthophosphate + NADP+ <=> 4-Phospho-L-aspartate + NADPH + H+ (R02291, EC 1.2.1.11). Catalysed by aspartate-semialdehyde dehydrogenase: FHQ07_14015.
3) L-Aspartate 4-semialdehyde => (2S,4S)-4-Hydroxy-2,3,4,5-tetrahydrodipicolinate. L-Aspartate 4-semialdehyde + Pyruvate <=> (2S,4S)-4-Hydroxy-2,3,4,5-tetrahydrodipicolinate + H2O (R10147, EC 4.3.3.7). Catalysed by 4-hydroxy-tetrahydrodipicolinate synthase: FHQ07_13790.
4) (2S,4S)-4-Hydroxy-2,3,4,5-tetrahydrodipicolinate => 2,3,4,5-Tetrahydrodipicolinate. 2,3,4,5-Tetrahydrodipicolinate + NAD+ + H2O <=> (2S,4S)-4-Hydroxy-2,3,4,5-tetrahydrodipicolinate + NADH + H+ (R04198, EC 1.17.1.8). Catalysed by 4-hydroxy-tetrahydrodipicolinate reductase: FHQ07_01005. Alternatively: 2,3,4,5-Tetrahydrodipicolinate + NADP+ + H2O <=> (2S,4S)-4-Hydroxy-2,3,4,5-tetrahydrodipicolinate + NADPH + H+ (R04199, EC 1.17.1.8). Catalysed by 4-hydroxy-tetrahydrodipicolinate reductase: FHQ07_01005.
5) 2,3,4,5-Tetrahydrodipicolinate => N-Succinyl-2-L-amino-6-oxoheptanedioate. Succinyl-CoA + 2,3,4,5-Tetrahydrodipicolinate + H2O <=> CoA + N-Succinyl-2-L-amino-6-oxoheptanedioate (R04365, EC 2.3.1.117). Catalysed by 2,3,4,5-tetrahydropyridine-2,6-dicarboxylate N-succinyltransferase: dapD (FHQ07_13075).
6) N-Succinyl-2-L-amino-6-oxoheptanedioate <=> N-Succinyl-LL-2,6-diaminoheptanedioate. N-Succinyl-LL-2,6-diaminoheptanedioate + 2-Oxoglutarate <=> N-Succinyl-2-L-amino-6-oxoheptanedioate + L-Glutamate (R04475, EC 2.6.1.17). Catalysed by acetylornithine/N-succinyldiaminopimelate aminotransferase: FHQ07_10860.
7) N-Succinyl-LL-2,6-diaminoheptanedioate => LL-2,6-Diaminoheptanedioate. N-Succinyl-LL-2,6-diaminoheptanedioate + H2O <=> Succinate + LL-2,6-Diaminoheptanedioate (R02734, EC 3.5.1.18). Catalysed by succinyl-diaminopimelate desuccinylase: dapE (FHQ07_13085).
8) LL-2,6-Diaminoheptanedioate <=> meso-2,6-Diaminoheptanedioate (R02735, EC 5.1.1.7). Catalysed by diaminopimelate epimerase: FHQ07_07550.
9) meso-2,6-Diaminoheptanedioate => L-Lysine. meso-2,6-Diaminoheptanedioate <=> L-Lysine + CO2 (R00451, EC 4.1.1.20). Catalysed by diaminopimelate decarboxylase: lysA (FHQ07_02775); bifunctional diaminopimelate decarboxylase / aspartate kinase: FHQ07_12070.

Further reactions
- meso-2,6-Diaminoheptanedioate => UDP-N-acetylmuramoyl-L-alanyl-gamma-D-glutamyl-meso-2,6-diaminopimelate. ATP + UDP-N-acetylmuramoyl-L-alanyl-D-glutamate + meso-2,6-Diaminoheptanedioate <=> ADP + Orthophosphate + UDP-N-acetylmuramoyl-L-alanyl-gamma-D-glutamyl-meso-2,6-diaminopimelate (R02788, EC 6.3.2.13). Catalysed by UDP-N-acetylmuramoyl-L-alanyl-D-glutamate--2,6-diaminopimelate ligase: FHQ07_05840.
- UDP-N-acetylmuramoyl-L-alanyl-gamma-D-glutamyl-meso-2,6-diaminopimelate => UDP-N-acetylmuramoyl-L-alanyl-D-glutamyl-6-carboxy-L-lysyl-D-alanyl-D-alanine. ATP + UDP-N-acetylmuramoyl-L-alanyl-gamma-D-glutamyl-meso-2,6-diaminopimelate + D-Alanyl-D-alanine <=> ADP + Orthophosphate + UDP-N-acetylmuramoyl-L-alanyl-D-glutamyl-6-carboxy-L-lysyl-D-alanyl-D-alanine (R04617, EC 6.3.2.10). Catalysed by UDP-N-acetylmuramoyl-tripeptide--D-alanyl-D-alanine ligase: FHQ07_05835.
- L-Homoserine <=> L-Aspartate 4-semialdehyde. L-Homoserine + NAD+ <=> L-Aspartate 4-semialdehyde + NADH + H+ (R01773, EC 1.1.1.3). Catalysed by homoserine dehydrogenase: FHQ07_11635; bifunctional aspartokinase / homoserine dehydrogenase 1: thrA.
- L-Homoserine <=> L-Aspartate 4-semialdehyde. L-Homoserine + NADP+ <=> L-Aspartate 4-semialdehyde + NADPH + H+ (R01775, EC 1.1.1.3). Catalysed by homoserine dehydrogenase: FHQ07_11635; bifunctional aspartokinase / homoserine dehydrogenase 1: thrA.

Compounds on the reference map, across all species
Acetyl-CoA; 2-Oxoglutarate; L-Lysine; L-Aspartate; L-Homoserine; 2-Oxoadipate; L-Aspartate 4-semialdehyde; N6-(L-1,3-Dicarboxypropyl)-L-lysine; LL-2,6-Diaminoheptanedioate; meso-2,6-Diaminoheptanedioate; L-2-Aminoadipate; (R)-2-Hydroxybutane-1,2,4-tricarboxylate; 4-Phospho-L-aspartate; L-2-Amino-6-oxoheptanedioate; 2,3,4,5-Tetrahydrodipicolinate; (Z)-But-1-ene-1,2,4-tricarboxylate; L-2-Aminoadipate 6-semialdehyde; N6-Acetyl-LL-2,6-diaminoheptanedioate; N-Succinyl-LL-2,6-diaminoheptanedioate; N-Succinyl-2-L-amino-6-oxoheptanedioate; UDP-N-acetylmuramoyl-L-alanyl-gamma-D-glutamyl-meso-2,6-diaminopimelate; UDP-N-acetylmuramoyl-L-alanyl-D-glutamyl-6-carboxy-L-lysyl-D-alanyl-D-alanine; alpha-Aminoadipoyl-S-acyl enzyme; N-Acetyl-L-2-amino-6-oxopimelate; L-2-Aminoadipate adenylate; Homoisocitrate; L-Pyrrolysine; LysW-gamma-L-alpha-aminoadipate; LysW-gamma-L-alpha-aminoadipyl 6-phosphate; LysW-gamma-L-alpha-aminoadipate 6-semialdehyde; LysW-gamma-L-lysine; (2S,4S)-4-Hydroxy-2,3,4,5-tetrahydrodipicolinate; (2R,3R)-3-Methylornithine; (2R,3R)-3-Methylornithinyl-N6-lysine; (2R,3R)-3-Methylglutamyl-5-semialdehyde-N6-lysine

Modules complete in this genome
- Lysine biosynthesis, succinyl-DAP pathway, aspartate => lysine (M00016)

Related pathways
- Glycolysis / Gluconeogenesis; Citrate cycle (TCA cycle); Alanine, aspartate and glutamate metabolism; Glycine, serine and threonine metabolism; Lysine degradation; Peptidoglycan biosynthesis; Pyruvate metabolism
